A KEGG organism pathway
Organism: Phenylobacterium parvum (Prokaryotes > Bacteria > Alphaproteobacteria > Phenylobacterium)
The steps and any description are KEGG's general ones. This genome's genes are matched to them by orthology.
Only part of this genome's gene assignments is listed here.

[Reactions]
Glycine => L-Serine. 5,10-Methylenetetrahydrofolate + Glycine + H2O <=> Tetrahydrofolate + L-Serine (R00945, EC 2.1.2.1). Catalysed by glycine hydroxymethyltransferase: glyA (HYN04_06225).
L-Serine => Hydroxypyruvate. L-Serine + Glyoxylate <=> Hydroxypyruvate + Glycine (R00588, EC 2.6.1.45). Catalysed by alanine-glyoxylate transaminase / serine-glyoxylate transaminase / serine-pyruvate transaminase: HYN04_01175.
Oxaloacetate => (S)-Malate. (S)-Malate + NAD+ <=> Oxaloacetate + NADH + H+ (R00342, EC 1.1.1.37). Catalysed by malate dehydrogenase: HYN04_11910.
Acetate <=> Acetyl-CoA. ATP + Acetate + CoA <=> AMP + Diphosphate + Acetyl-CoA (R00235, EC 6.2.1.1). Catalysed by acetyl-CoA synthetase: acs (HYN04_12755).
(2R)-O-Phospho-3-sulfolactate => (2R)-3-Sulfolactate. (2R)-O-Phospho-3-sulfolactate + H2O <=> (2R)-3-Sulfolactate + Orthophosphate (R05789, EC 3.1.3.71). Catalysed by 2-phosphosulfolactate phosphatase: HYN04_11220.
(2R)-3-Sulfolactate => 3-Sulfopyruvate. (2R)-3-Sulfolactate + NAD+ <=> 3-Sulfopyruvate + NADH + H+ (R07136, EC 1.1.1.37). Catalysed by malate dehydrogenase: HYN04_11910.
D-Fructose 1,6-bisphosphate => D-Fructose 6-phosphate. D-Fructose 1,6-bisphosphate + H2O <=> D-Fructose 6-phosphate + Orthophosphate (R00762, EC 3.1.3.11). Catalysed by fructose-1,6-bisphosphatase II / sedoheptulose-1,7-bisphosphatase: glpX (HYN04_06375).
O-Phospho-L-serine => L-Serine. O-Phospho-L-serine + H2O <=> L-Serine + Orthophosphate (R00582, EC 3.1.3.3). Catalysed by phosphoserine phosphatase: serB (HYN04_09360).
L-Serine => 5,10-Methylenetetrahydromethanopterin. L-Serine + 5,6,7,8-Tetrahydromethanopterin <=> 5,10-Methylenetetrahydromethanopterin + Glycine + H2O (R09099, EC 2.1.2.1). Catalysed by glycine hydroxymethyltransferase: glyA.
S-(Hydroxymethyl)glutathione => S-Formylglutathione. S-(Hydroxymethyl)glutathione + NAD+ <=> S-Formylglutathione + NADH + H+ (R06983, EC 1.1.1.284). Catalysed by S-(hydroxymethyl)glutathione dehydrogenase / alcohol dehydrogenase: HYN04_01825.

The pathway described above: Methane metabolism - Phenylobacterium parvum
KEGG pathway phb00680
Class: Metabolism > Energy metabolism
